Protoporphyrin-IX biosynthesis in Flavimaricola marinus

Class: Porphyrin-containing compound metabolism. Proteins placed by automatic annotation (unreviewed entries).

Sub-pathway: 5-aminolevulinate from glycine
Step 1 of 1: 5-aminolevulinate synthase (EC 2.3.1.37). Genes: hemA_1 (LOM8899_01176, A0A238LCB0), hemA_2 (LOM8899_02040, A0A238LEQ3)
  succinyl-CoA + glycine + H(+) = 5-aminolevulinate + CO2 + CoA [RHEA:12921]

Sub-pathway: coproporphyrinogen-III from 5-aminolevulinate
Step 1 of 4: porphobilinogen synthase (EC 4.2.1.24). Genes: hemB (LOM8899_01590, A0A238LDF8)
  2 5-aminolevulinate = porphobilinogen + 2 H2O + H(+) [RHEA:24064]
Step 2 of 4: hydroxymethylbilane synthase (EC 2.5.1.61). Genes: hemC (LOM8899_00851, A0A238LAX6)
  4 porphobilinogen + H2O = hydroxymethylbilane + 4 NH4(+) [RHEA:13185]
Step 4 of 4: uroporphyrinogen decarboxylase (EC 4.1.1.37). Genes: hemE (LOM8899_00852, A0A238LB00)
  uroporphyrinogen III + 4 H(+) = coproporphyrinogen III + 4 CO2 [RHEA:19865]

Sub-pathway: protoporphyrinogen-IX from coproporphyrinogen-III (AdoMet route)
Step 1 of 1: coproporphyrinogen dehydrogenase (EC 1.3.98.3). Genes: hemN_2 (LOM8899_02454, A0A238LFF0), hemN_3 (LOM8899_04234, A0A238LK41)
  coproporphyrinogen III + 2 S-adenosyl-L-methionine = protoporphyrinogen IX + 2 5'-deoxyadenosine + 2 L-methionine + 2 CO2 [RHEA:15425]

Sub-pathway: protoporphyrin-IX from protoporphyrinogen-IX
Step 1 of 1. Genes: LOM8899_01326 (A0A238LCR2)
  protoporphyrinogen IX + 3 A = protoporphyrin IX + 3 AH2 [RHEA:62000]
